Organism: Lonicera japonica
Source: MapMan bin assignment (PLAZA 5.0)

Genes assigned to this bin (1):
- Lj3A839G57

MapMan bin: Protein translocation > nucleus > nucleocytoplasmic transport > cargo receptor activities > transport karyopherin (PLANTKAP)
Identifier: 23.5.1.2.16
Parent bin: Protein translocation > nucleus > nucleocytoplasmic transport > cargo receptor activities
